Clusters of the STRING functional association network
Organism: Aegilops tauschii
Each line gives the genes, then the name.

A0A452Y6J8 (O-acyltransferase); A0A453KTB8 (Uncharacterized protein); A0A453QDX6 (Uncharacterized protein); A0A453RFR1 (Uncharacterized protein); A0A453SD18 (O-acyltransferase) -> Diacylglycerol O-acyltransferase 1, and Diacylglycerol acyltransferase
A0A452XXG9 (Uncharacterized protein); A0A453BRL2 (Uncharacterized protein); A0A453DW38 (Uncharacterized protein); A0A453HKB9 (Uncharacterized protein); A0A453IFP7 (Uncharacterized protein) -> Glycosyl transferase 4-like, and Monogalactosyldiacylglycerol (MGDG) synthase
A0A453FKF1 (PNPLA domain-containing protein); A0A453KG45 (Lipase); A0A453M7N5 (PNPLA domain-containing protein); A0A453RMG1 (Lipase); A0A453SIB4 (Lipase) -> Lipase, eukaryotic, and Triacylglycerol lipase, N-terminal
A0A452XSY4 (Patatin); A0A452XX06 (Uncharacterized protein); A0A452XYZ0 (Nodulin-like domain-containing protein); A0A452ZD50 (Patatin); A0A453AXL0 (Uncharacterized protein); A0A453BJJ4 (Uncharacterized protein); A0A453C6L6 (Uncharacterized protein); A0A453D8Z3 (Uncharacterized protein); A0A453DQA6 (Uncharacterized protein); A0A453DSS8 (Uncharacterized protein); A0A453DST0 (Patatin); A0A453DT76 (Uncharacterized protein); A0A453EFQ9 (Uncharacterized protein); A0A453IHL3 (Patatin); A0A453II40 (Uncharacterized protein); A0A453IKU2 (Uncharacterized protein); A0A453IVQ4 (Patatin); A0A453JP63 (PNPLA domain-containing protein); A0A453LSX9 (Uncharacterized protein); A0A453LZP6 (Patatin); A0A453MG95 (Patatin); A0A453MP34 (Patatin); A0A453NGF4 (Patatin); A0A453PIW7 (Uncharacterized protein); A0A453Q6L0 (Uncharacterized protein); A0A453QEN5 (Patatin); A0A453SUC0 (Uncharacterized protein); A0A453SWX1 (Patatin); A0A453T4D2 (Patatin) -> Acyl transferase/acyl hydrolase/lysophospholipase, and Lipid transport
A0A452XSY4 (Patatin); A0A452XX06 (Uncharacterized protein); A0A452ZD50 (Patatin); A0A453BJJ4 (Uncharacterized protein); A0A453C6L6 (Uncharacterized protein); A0A453D8Z3 (Uncharacterized protein); A0A453DQA6 (Uncharacterized protein); A0A453DSS8 (Uncharacterized protein); A0A453DST0 (Patatin); A0A453DT76 (Uncharacterized protein); A0A453EFQ9 (Uncharacterized protein); A0A453IHL3 (Patatin); A0A453II40 (Uncharacterized protein); A0A453IKU2 (Uncharacterized protein); A0A453IVQ4 (Patatin); A0A453JP63 (PNPLA domain-containing protein); A0A453LZP6 (Patatin); A0A453MP34 (Patatin); A0A453NGF4 (Patatin); A0A453PIW7 (Uncharacterized protein); A0A453Q6L0 (Uncharacterized protein); A0A453SUC0 (Uncharacterized protein); A0A453SWX1 (Patatin); A0A453T4D2 (Patatin) -> Acyl transferase/acyl hydrolase/lysophospholipase, and Lipid transport
A0A452XSY4 (Patatin); A0A452XX06 (Uncharacterized protein); A0A453BJJ4 (Uncharacterized protein); A0A453C6L6 (Uncharacterized protein); A0A453DQA6 (Uncharacterized protein); A0A453DSS8 (Uncharacterized protein); A0A453DST0 (Patatin); A0A453DT76 (Uncharacterized protein); A0A453EFQ9 (Uncharacterized protein); A0A453IHL3 (Patatin); A0A453II40 (Uncharacterized protein); A0A453IKU2 (Uncharacterized protein); A0A453LZP6 (Patatin); A0A453MP34 (Patatin); A0A453NGF4 (Patatin); A0A453PIW7 (Uncharacterized protein); A0A453SUC0 (Uncharacterized protein); A0A453SWX1 (Patatin); A0A453T4D2 (Patatin) -> Acyl transferase/acyl hydrolase/lysophospholipase, and Synaptotagmin, plant
A0A452XSY4 (Patatin); A0A452XX06 (Uncharacterized protein); A0A453BJJ4 (Uncharacterized protein); A0A453DQA6 (Uncharacterized protein); A0A453DSS8 (Uncharacterized protein); A0A453DT76 (Uncharacterized protein); A0A453II40 (Uncharacterized protein); A0A453IKU2 (Uncharacterized protein); A0A453LZP6 (Patatin); A0A453MP34 (Patatin); A0A453NGF4 (Patatin); A0A453PIW7 (Uncharacterized protein); A0A453SWX1 (Patatin); A0A453T4D2 (Patatin) -> Acyl transferase/acyl hydrolase/lysophospholipase, and Lecithin:cholesterol/phospholipid:diacylglycerol acyltransferase
A0A453DQA6 (Uncharacterized protein); A0A453DSS8 (Uncharacterized protein); A0A453DT76 (Uncharacterized protein); A0A453II40 (Uncharacterized protein); A0A453LZP6 (Patatin); A0A453MP34 (Patatin); A0A453PIW7 (Uncharacterized protein) -> Mixed, incl. Sterol catabolic process, and Lipid transport
A0A453C6L6 (Uncharacterized protein); A0A453DST0 (Patatin); A0A453EFQ9 (Uncharacterized protein); A0A453IHL3 (Patatin); A0A453SUC0 (Uncharacterized protein) -> Mixed, incl. Synaptotagmin, plant, and Conserved hypothetical protein CHP01589, plant
A0A452XYZ0 (Nodulin-like domain-containing protein); A0A453AXL0 (Uncharacterized protein); A0A453LSX9 (Uncharacterized protein); A0A453MG95 (Patatin); A0A453QEN5 (Patatin) -> ER ubiquitin ligase complex, and Acylglycerol lipase activity
A0A452Z630 (Lipase_3 domain-containing protein); A0A452Z6Y5 (Hydrolase_4 domain-containing protein); A0A452ZUR5 (Abhydrolase_2 domain-containing protein); A0A453A2G4 (Abhydrolase_2 domain-containing protein); A0A453B4G1 (Peptidase_S9 domain-containing protein); A0A453DC63 (Abhydrolase_2 domain-containing protein); A0A453DCH0 (Abhydrolase_2 domain-containing protein); A0A453DCM9 (Abhydrolase_2 domain-containing protein); A0A453DGB2 (Abhydrolase_2 domain-containing protein); A0A453EB01 (Abhydrolase_2 domain-containing protein); A0A453F1G9 (Abhydrolase_2 domain-containing protein); A0A453F4U5 (Lipase_3 domain-containing protein); A0A453F4U8 (Lipase_3 domain-containing protein); A0A453FC63 (Hydrolase_4 domain-containing protein); A0A453G124 (AB hydrolase-1 domain-containing protein); A0A453ISI0 (S4 RNA-binding domain-containing protein); A0A453KUY9 (Uncharacterized protein); A0A453LAQ2 (Uncharacterized protein); A0A453LAR1 (Uncharacterized protein); A0A453LR22 (Patatin); A0A453P6L4 (AB hydrolase-1 domain-containing protein); A0A453T4E0 (Patatin) -> Mixed, incl. Protein depalmitoylation, and Short-chain carboxylesterase activity
A0A453A2G4 (Abhydrolase_2 domain-containing protein); A0A453DC63 (Abhydrolase_2 domain-containing protein); A0A453EB01 (Abhydrolase_2 domain-containing protein); A0A453F4U5 (Lipase_3 domain-containing protein); A0A453F4U8 (Lipase_3 domain-containing protein); A0A453LAQ2 (Uncharacterized protein); A0A453LAR1 (Uncharacterized protein) -> Mixed, incl. Phospholipase/Carboxylesterase, and Phosphatidylserine 1-acylhydrolase activity
A0A452YCU5 (Uncharacterized protein); A0A452ZBL6 (DUF1618 domain-containing protein); A0A453BH85 (Ribosomal_S7 domain-containing protein); A0A453DJD3 (Ribosomal_L28e domain-containing protein); A0A453ET95 (Uncharacterized protein); A0A453MEM4 (Ribosomal_S3_C domain-containing protein); A0A453MLL3 (Uncharacterized protein); A0A453PJF7 (Ribosomal_L6 domain-containing protein); A0A453PMB6 (Ribosomal_L2_C domain-containing protein); A0A453RI98 (Uncharacterized protein) -> Mixed, incl. Ribosomal protein L6, bacterial-type, and Ribosomal protein L11, bacterial-type
A0A452Z6Y5 (Hydrolase_4 domain-containing protein); A0A453B4G1 (Peptidase_S9 domain-containing protein); A0A453DCH0 (Abhydrolase_2 domain-containing protein); A0A453DCM9 (Abhydrolase_2 domain-containing protein); A0A453F1G9 (Abhydrolase_2 domain-containing protein); A0A453FC63 (Hydrolase_4 domain-containing protein); A0A453P6L4 (AB hydrolase-1 domain-containing protein) -> Palmitoyl hydrolase activity, and Short-chain carboxylesterase activity
A0A452YTF2 (Uncharacterized protein); A0A453BYG1 (Glycos_transf_1 domain-containing protein); A0A453EUH4 (Uncharacterized protein); A0A453GQQ5 (Lipase_3 domain-containing protein); A0A453HN21 (Glycos_transf_1 domain-containing protein); A0A453HTR9 (Uncharacterized protein); A0A453IEG7 (Glycos_transf_1 domain-containing protein); A0A453IMM6 (Uncharacterized protein); A0A453IS81 (POLIIIAc domain-containing protein); A0A453KWH7 (Uncharacterized protein); A0A453L137 (Queuine tRNA-ribosyltransferase catalytic subunit 1); A0A453M1S6 (Queuine tRNA-ribosyltransferase accessory subunit 2); A0A453PJ73 (POLIIIAc domain-containing protein); A0A453PYB1 (Uncharacterized protein) -> Mixed, incl. Digalactosyldiacylglycerol synthase 1/2, and Glycosyl transferase, family 28, C-terminal
A0A452YCU5 (Uncharacterized protein); A0A453DJD3 (Ribosomal_L28e domain-containing protein); A0A453ET95 (Uncharacterized protein); A0A453MEM4 (Ribosomal_S3_C domain-containing protein); A0A453PJF7 (Ribosomal_L6 domain-containing protein) -> Mixed, incl. Ribosomal protein L6, bacterial-type, and Ribosomal protein L11, bacterial-type
A0A453BYG1 (Glycos_transf_1 domain-containing protein); A0A453HN21 (Glycos_transf_1 domain-containing protein); A0A453HTR9 (Uncharacterized protein); A0A453IEG7 (Glycos_transf_1 domain-containing protein); A0A453IMM6 (Uncharacterized protein); A0A453KWH7 (Uncharacterized protein); A0A453PYB1 (Uncharacterized protein) -> Digalactosyldiacylglycerol synthase 1/2, and Monogalactosyldiacylglycerol (MGDG) synthase
A0A452YTF2 (Uncharacterized protein); A0A453EUH4 (Uncharacterized protein); A0A453IS81 (POLIIIAc domain-containing protein); A0A453L137 (Queuine tRNA-ribosyltransferase catalytic subunit 1); A0A453M1S6 (Queuine tRNA-ribosyltransferase accessory subunit 2); A0A453PJ73 (POLIIIAc domain-containing protein) -> PHP domain, and Queuine tRNA-ribosyltransferase
A0A452XBR0 (Lipase_3 domain-containing protein); A0A452XVI3 (BZIP domain-containing protein); A0A452XZH9 (Na_H_Exchanger domain-containing protein); A0A452YW02 (Lipase_3 domain-containing protein); A0A452YYY6 (Lipase_3 domain-containing protein); A0A452Z0V7 (Lipase_3 domain-containing protein); A0A452ZZ76 (Lipase_3 domain-containing protein); A0A452ZZ79 (Lipase_3 domain-containing protein); A0A453ARI4 (Lipase_3 domain-containing protein); A0A453AVM3 (Lipase_3 domain-containing protein); A0A453C9T3 (Lipase_3 domain-containing protein); A0A453D680 (Uncharacterized protein); A0A453E205 (Lipase_3 domain-containing protein); A0A453E3L4 (Uncharacterized protein); A0A453ETI9 (Uncharacterized protein); A0A453G458 (Lipase_3 domain-containing protein); A0A453G4B6 (Lipase_3 domain-containing protein); A0A453GIH5 (Lipase_3 domain-containing protein); A0A453GYW1 (Lipase_3 domain-containing protein); A0A453GZI8 (Uncharacterized protein); A0A453HCY9 (Lipase_3 domain-containing protein); A0A453HDT2 (Lipase_3 domain-containing protein); A0A453HV16 (Lipase_3 domain-containing protein); A0A453HXT1 (Protein kinase domain-containing protein); A0A453JZR6 (Lipase_3 domain-containing protein); A0A453MCT1 (Lipase_3 domain-containing protein); A0A453MM03 (UBIQUITIN_CONJUGAT_2 domain-containing protein); A0A453NBN2 (Uncharacterized protein); A0A453P731 (Lipase_3 domain-containing protein); A0A453PQP5 (Lipase_3 domain-containing protein); A0A453PT21 (Uncharacterized protein); A0A453QLR6 (Lipase_3 domain-containing protein); A0A453R388 (Lipase_3 domain-containing protein); A0A453RXV5 (DYW_deaminase domain-containing protein); A0A453RZD0 (Lipase_3 domain-containing protein) -> Fungal lipase-like domain
A0A452XBR0 (Lipase_3 domain-containing protein); A0A452YW02 (Lipase_3 domain-containing protein); A0A452YYY6 (Lipase_3 domain-containing protein); A0A452Z0V7 (Lipase_3 domain-containing protein); A0A452ZZ76 (Lipase_3 domain-containing protein); A0A452ZZ79 (Lipase_3 domain-containing protein); A0A453AVM3 (Lipase_3 domain-containing protein); A0A453C9T3 (Lipase_3 domain-containing protein); A0A453D680 (Uncharacterized protein); A0A453E205 (Lipase_3 domain-containing protein); A0A453E3L4 (Uncharacterized protein); A0A453ETI9 (Uncharacterized protein); A0A453G458 (Lipase_3 domain-containing protein); A0A453G4B6 (Lipase_3 domain-containing protein); A0A453GYW1 (Lipase_3 domain-containing protein); A0A453GZI8 (Uncharacterized protein); A0A453HCY9 (Lipase_3 domain-containing protein); A0A453HDT2 (Lipase_3 domain-containing protein); A0A453HV16 (Lipase_3 domain-containing protein); A0A453HXT1 (Protein kinase domain-containing protein); A0A453JZR6 (Lipase_3 domain-containing protein); A0A453MCT1 (Lipase_3 domain-containing protein); A0A453NBN2 (Uncharacterized protein); A0A453P731 (Lipase_3 domain-containing protein); A0A453PQP5 (Lipase_3 domain-containing protein); A0A453PT21 (Uncharacterized protein); A0A453QLR6 (Lipase_3 domain-containing protein); A0A453R388 (Lipase_3 domain-containing protein); A0A453RXV5 (DYW_deaminase domain-containing protein); A0A453RZD0 (Lipase_3 domain-containing protein) -> Fungal lipase-like domain
A0A452XBR0 (Lipase_3 domain-containing protein); A0A452YW02 (Lipase_3 domain-containing protein); A0A452Z0V7 (Lipase_3 domain-containing protein); A0A452ZZ79 (Lipase_3 domain-containing protein); A0A453AVM3 (Lipase_3 domain-containing protein); A0A453E205 (Lipase_3 domain-containing protein); A0A453E3L4 (Uncharacterized protein); A0A453ETI9 (Uncharacterized protein); A0A453G458 (Lipase_3 domain-containing protein); A0A453G4B6 (Lipase_3 domain-containing protein); A0A453GYW1 (Lipase_3 domain-containing protein); A0A453HCY9 (Lipase_3 domain-containing protein); A0A453HDT2 (Lipase_3 domain-containing protein); A0A453JZR6 (Lipase_3 domain-containing protein); A0A453MCT1 (Lipase_3 domain-containing protein); A0A453P731 (Lipase_3 domain-containing protein); A0A453PQP5 (Lipase_3 domain-containing protein); A0A453PT21 (Uncharacterized protein); A0A453R388 (Lipase_3 domain-containing protein); A0A453RXV5 (DYW_deaminase domain-containing protein); A0A453RZD0 (Lipase_3 domain-containing protein) -> Fungal lipase-like domain
A0A452XBR0 (Lipase_3 domain-containing protein); A0A452Z0V7 (Lipase_3 domain-containing protein); A0A452ZZ79 (Lipase_3 domain-containing protein); A0A453AVM3 (Lipase_3 domain-containing protein); A0A453E205 (Lipase_3 domain-containing protein); A0A453G458 (Lipase_3 domain-containing protein); A0A453G4B6 (Lipase_3 domain-containing protein); A0A453GYW1 (Lipase_3 domain-containing protein); A0A453HCY9 (Lipase_3 domain-containing protein); A0A453HDT2 (Lipase_3 domain-containing protein); A0A453JZR6 (Lipase_3 domain-containing protein); A0A453PQP5 (Lipase_3 domain-containing protein); A0A453PT21 (Uncharacterized protein); A0A453R388 (Lipase_3 domain-containing protein) -> Fungal lipase-like domain
A0A452XBR0 (Lipase_3 domain-containing protein); A0A452ZZ79 (Lipase_3 domain-containing protein); A0A453E205 (Lipase_3 domain-containing protein); A0A453G458 (Lipase_3 domain-containing protein); A0A453HDT2 (Lipase_3 domain-containing protein); A0A453PT21 (Uncharacterized protein) -> Mixed, incl. Triacylglycerol lipase OBL1-like, and Lipase 3 N-terminal region
A0A452YW02 (Lipase_3 domain-containing protein); A0A453E3L4 (Uncharacterized protein); A0A453ETI9 (Uncharacterized protein); A0A453MCT1 (Lipase_3 domain-containing protein); A0A453P731 (Lipase_3 domain-containing protein); A0A453RZD0 (Lipase_3 domain-containing protein) -> Galactolipase activity, and Lipase 3 N-terminal region
A0A452YYY6 (Lipase_3 domain-containing protein); A0A452ZZ76 (Lipase_3 domain-containing protein); A0A453GZI8 (Uncharacterized protein); A0A453HXT1 (Protein kinase domain-containing protein); A0A453QLR6 (Lipase_3 domain-containing protein) -> Mixed, incl. Lipase 3 N-terminal region, and Phospholipase A1-II
A0A452XVI3 (BZIP domain-containing protein); A0A452XZH9 (Na_H_Exchanger domain-containing protein); A0A453ARI4 (Lipase_3 domain-containing protein); A0A453GIH5 (Lipase_3 domain-containing protein); A0A453MM03 (UBIQUITIN_CONJUGAT_2 domain-containing protein) -> Na+/H+ exchanger, and Fungal lipase-like domain
A0A452XEH8 (Uncharacterized protein); A0A452XR50 (ABC transporter domain-containing protein); A0A452Y6Y2 (ABC transporter domain-containing protein); A0A452YB78 (ABC transporter domain-containing protein); A0A452YI65 (ABC transporter domain-containing protein); A0A452ZBY6 (RING-type domain-containing protein); A0A452ZEJ7 (Uncharacterized protein); A0A453ADG4 (ABC transporter domain-containing protein); A0A453AEF4 (Uncharacterized protein); A0A453AEJ2 (ABC transmembrane type-1 domain-containing protein); A0A453AEJ9 (Uncharacterized protein); A0A453ATR0 (Uncharacterized protein); A0A453CFV5 (RING-type domain-containing protein); A0A453CGF5 (ABC transporter domain-containing protein); A0A453CR37 (Uncharacterized protein); A0A453CUC3 (Uncharacterized protein); A0A453CZA7 (Uncharacterized protein); A0A453DJL8 (ABC transporter domain-containing protein); A0A453EA09 (Uncharacterized protein); A0A453EBB6 (Uncharacterized protein); A0A453F1U7 (ABC transporter domain-containing protein); A0A453FUU4 (RING-type domain-containing protein); A0A453FVT8 (ABC transporter domain-containing protein); A0A453FX31 (Uncharacterized protein); A0A453G5W1 (ABC transporter domain-containing protein); A0A453G9B5 (Uncharacterized protein); A0A453HGV7 (Uncharacterized protein); A0A453HI77 (ABC transporter domain-containing protein); A0A453I5V6 (ABC transporter domain-containing protein); A0A453IPW4 (Uncharacterized protein); A0A453IQA6 (Uncharacterized protein); A0A453IT31 (ABC transporter domain-containing protein); A0A453J5H1 (Uncharacterized protein); A0A453JGQ6 (RING-type domain-containing protein); A0A453JXK9 (ABC transporter domain-containing protein); A0A453L0X3 (ABC transporter domain-containing protein); A0A453L0X9 (ABC transporter domain-containing protein); A0A453LP32 (ABC transporter domain-containing protein); A0A453M821 (Uncharacterized protein); A0A453NBH4 (Uncharacterized protein); A0A453NFS1 (ABC transporter domain-containing protein); A0A453NN30 (ABC2_membrane domain-containing protein); A0A453QJU2 (ABC transporter domain-containing protein); A0A453QRV5 (ABC transmembrane type-1 domain-containing protein); A0A453QRV7 (Uncharacterized protein); A0A453QRZ9 (Uncharacterized protein); A0A453QS39 (Uncharacterized protein); A0A453QS99 (ABC transmembrane type-1 domain-containing protein); A0A453QSB0 (Uncharacterized protein); A0A453QSD8 (ABC transmembrane type-1 domain-containing protein); A0A453QSF4 (Uncharacterized protein); A0A453QSH3 (Uncharacterized protein); A0A453QSK8 (Uncharacterized protein); A0A453QSN5 (Uncharacterized protein); A0A453QSR3 (ABC transmembrane type-1 domain-containing protein); A0A453RWN5 (RING-type domain-containing protein); A0A453SDT2 (Uncharacterized protein); A0A453SGZ9 (Uncharacterized protein) -> ABC-type xenobiotic transporter activity, and ABC transporters in lipid homeostasis
A0A452XEH8 (Uncharacterized protein); A0A452YB78 (ABC transporter domain-containing protein); A0A452ZBY6 (RING-type domain-containing protein); A0A452ZEJ7 (Uncharacterized protein); A0A453ADG4 (ABC transporter domain-containing protein); A0A453AEF4 (Uncharacterized protein); A0A453AEJ2 (ABC transmembrane type-1 domain-containing protein); A0A453AEJ9 (Uncharacterized protein); A0A453CFV5 (RING-type domain-containing protein); A0A453CGF5 (ABC transporter domain-containing protein); A0A453CR37 (Uncharacterized protein); A0A453CZA7 (Uncharacterized protein); A0A453EBB6 (Uncharacterized protein); A0A453FUU4 (RING-type domain-containing protein); A0A453FX31 (Uncharacterized protein); A0A453G5W1 (ABC transporter domain-containing protein); A0A453G9B5 (Uncharacterized protein); A0A453HGV7 (Uncharacterized protein); A0A453I5V6 (ABC transporter domain-containing protein); A0A453IPW4 (Uncharacterized protein); A0A453IQA6 (Uncharacterized protein); A0A453J5H1 (Uncharacterized protein); A0A453JGQ6 (RING-type domain-containing protein); A0A453L0X3 (ABC transporter domain-containing protein); A0A453L0X9 (ABC transporter domain-containing protein); A0A453LP32 (ABC transporter domain-containing protein); A0A453M821 (Uncharacterized protein); A0A453NBH4 (Uncharacterized protein); A0A453NFS1 (ABC transporter domain-containing protein); A0A453NN30 (ABC2_membrane domain-containing protein); A0A453QRV5 (ABC transmembrane type-1 domain-containing protein); A0A453QRV7 (Uncharacterized protein); A0A453QS39 (Uncharacterized protein); A0A453QS99 (ABC transmembrane type-1 domain-containing protein); A0A453QSB0 (Uncharacterized protein); A0A453QSD8 (ABC transmembrane type-1 domain-containing protein); A0A453QSF4 (Uncharacterized protein); A0A453QSK8 (Uncharacterized protein); A0A453QSN5 (Uncharacterized protein); A0A453QSR3 (ABC transmembrane type-1 domain-containing protein); A0A453RWN5 (RING-type domain-containing protein); A0A453SGZ9 (Uncharacterized protein) -> ABC-type xenobiotic transporter activity, and E3 ubiquitin-protein ligase RNF5/RNF185-like
A0A452YB78 (ABC transporter domain-containing protein); A0A452ZBY6 (RING-type domain-containing protein); A0A452ZEJ7 (Uncharacterized protein); A0A453AEF4 (Uncharacterized protein); A0A453AEJ2 (ABC transmembrane type-1 domain-containing protein); A0A453AEJ9 (Uncharacterized protein); A0A453CFV5 (RING-type domain-containing protein); A0A453CGF5 (ABC transporter domain-containing protein); A0A453CR37 (Uncharacterized protein); A0A453CZA7 (Uncharacterized protein); A0A453EBB6 (Uncharacterized protein); A0A453FUU4 (RING-type domain-containing protein); A0A453FX31 (Uncharacterized protein); A0A453HGV7 (Uncharacterized protein); A0A453IPW4 (Uncharacterized protein); A0A453IQA6 (Uncharacterized protein); A0A453J5H1 (Uncharacterized protein); A0A453JGQ6 (RING-type domain-containing protein); A0A453L0X3 (ABC transporter domain-containing protein); A0A453L0X9 (ABC transporter domain-containing protein); A0A453M821 (Uncharacterized protein); A0A453NBH4 (Uncharacterized protein); A0A453NN30 (ABC2_membrane domain-containing protein); A0A453QRV5 (ABC transmembrane type-1 domain-containing protein); A0A453QRV7 (Uncharacterized protein); A0A453QS39 (Uncharacterized protein); A0A453QS99 (ABC transmembrane type-1 domain-containing protein); A0A453QSB0 (Uncharacterized protein); A0A453QSD8 (ABC transmembrane type-1 domain-containing protein); A0A453QSF4 (Uncharacterized protein); A0A453QSN5 (Uncharacterized protein); A0A453QSR3 (ABC transmembrane type-1 domain-containing protein); A0A453RWN5 (RING-type domain-containing protein); A0A453SGZ9 (Uncharacterized protein) -> ABC-type xenobiotic transporter activity, and E3 ubiquitin-protein ligase RNF5/RNF185-like
A0A452ZBY6 (RING-type domain-containing protein); A0A452ZEJ7 (Uncharacterized protein); A0A453AEF4 (Uncharacterized protein); A0A453AEJ2 (ABC transmembrane type-1 domain-containing protein); A0A453AEJ9 (Uncharacterized protein); A0A453CFV5 (RING-type domain-containing protein); A0A453CGF5 (ABC transporter domain-containing protein); A0A453CR37 (Uncharacterized protein); A0A453CZA7 (Uncharacterized protein); A0A453EBB6 (Uncharacterized protein); A0A453FUU4 (RING-type domain-containing protein); A0A453FX31 (Uncharacterized protein); A0A453HGV7 (Uncharacterized protein); A0A453IPW4 (Uncharacterized protein); A0A453IQA6 (Uncharacterized protein); A0A453J5H1 (Uncharacterized protein); A0A453JGQ6 (RING-type domain-containing protein); A0A453L0X9 (ABC transporter domain-containing protein); A0A453M821 (Uncharacterized protein); A0A453NBH4 (Uncharacterized protein); A0A453QRV5 (ABC transmembrane type-1 domain-containing protein); A0A453QS39 (Uncharacterized protein); A0A453QSB0 (Uncharacterized protein); A0A453QSD8 (ABC transmembrane type-1 domain-containing protein); A0A453QSN5 (Uncharacterized protein); A0A453QSR3 (ABC transmembrane type-1 domain-containing protein); A0A453RWN5 (RING-type domain-containing protein); A0A453SGZ9 (Uncharacterized protein) -> ABC-type xenobiotic transporter activity, and E3 ubiquitin-protein ligase RNF5/RNF185-like
A0A452ZBY6 (RING-type domain-containing protein); A0A452ZEJ7 (Uncharacterized protein); A0A453AEF4 (Uncharacterized protein); A0A453AEJ2 (ABC transmembrane type-1 domain-containing protein); A0A453AEJ9 (Uncharacterized protein); A0A453CFV5 (RING-type domain-containing protein); A0A453CGF5 (ABC transporter domain-containing protein); A0A453CR37 (Uncharacterized protein); A0A453CZA7 (Uncharacterized protein); A0A453EBB6 (Uncharacterized protein); A0A453FX31 (Uncharacterized protein); A0A453HGV7 (Uncharacterized protein); A0A453IQA6 (Uncharacterized protein); A0A453JGQ6 (RING-type domain-containing protein); A0A453M821 (Uncharacterized protein); A0A453NBH4 (Uncharacterized protein); A0A453QRV5 (ABC transmembrane type-1 domain-containing protein); A0A453QS39 (Uncharacterized protein); A0A453QSB0 (Uncharacterized protein); A0A453QSN5 (Uncharacterized protein); A0A453RWN5 (RING-type domain-containing protein) -> ABC transporter C family, six-transmembrane helical domain 1, and E3 ubiquitin-protein ligase RNF5/RNF185-like
